Glutathione metabolism in Lachnellula occidentalis

Class: Sulfur metabolism. Proteins placed by automatic annotation (unreviewed entries).

Member: glutathione gamma-glutamate hydrolase (EC 3.4.19.13); gamma-glutamyltransferase (EC 2.3.2.2). Genes: LOCC1_G008728 (A0A8H8RCN1)
  an S-substituted glutathione + H2O = an S-substituted L-cysteinylglycine + L-glutamate [RHEA:59468]
  an N-terminal (5-L-glutamyl)-[peptide] + an alpha-amino acid = 5-L-glutamyl amino acid + an N-terminal L-alpha-aminoacyl-[peptide] [RHEA:23904]
  glutathione + H2O = L-cysteinylglycine + L-glutamate [RHEA:28807]
